CEACAM1
Organism: Sus scrofa

Ligands in cell-cell communication lists:
1. CEACAM1: listed by ConnectomeDB2025; inferred from the human pair; PMID 11520797, 35141051, 11590190